3-deoxy-D-manno-octulosonate biosynthesis in Metabacillus indicus

Class: Carbohydrate biosynthesis. Proteins placed by automatic annotation (unreviewed entries).

Sub-pathway: 3-deoxy-D-manno-octulosonate from D-ribulose 5-phosphate
Step 2 of 3: 3-deoxy-8-phosphooctulonate synthase (EC 2.5.1.55). Genes: kdsA (GS18_0213905, A0A084GXV5)
  D-arabinose 5-phosphate + phosphoenolpyruvate + H2O = 3-deoxy-alpha-D-manno-2-octulosonate-8-phosphate + phosphate [RHEA:14053]
